Pentose phosphate pathway in Sphingopyxis indica

Class: Carbohydrate degradation. Proteins placed by automatic annotation (unreviewed entries).

Sub-pathway: D-glyceraldehyde 3-phosphate and beta-D-fructose 6-phosphate from D-ribose 5-phosphate and D-xylulose 5-phosphate (non-oxidative stage)
Step 2 of 3: transaldolase (EC 2.2.1.2). Genes: tal (SAMN06295955_10970, A0A239J422)
  D-sedoheptulose 7-phosphate + D-glyceraldehyde 3-phosphate = D-erythrose 4-phosphate + beta-D-fructose 6-phosphate [RHEA:17053]

Sub-pathway: D-ribulose 5-phosphate from D-glucose 6-phosphate (oxidative stage)
Step 1 of 3: glucose-6-phosphate dehydrogenase (NADP(+)) (EC 1.1.1.49); glucose-6-phosphate dehydrogenase [NAD(P)(+)] (EC 1.1.1.363). Genes: zwf (SAMN06295955_107164, A0A239IE47)
  D-glucose 6-phosphate + NADP(+) = 6-phospho-D-glucono-1,5-lactone + NADPH + H(+) [RHEA:15841]
